# Protein homeostasis > autophagy > phagophore expansion > membrane shuttling > ATG9-2-18 membrane-recruiting complex > component ATG18

Organism: Arabidopsis thaliana
Source: MapMan bin assignment (PLAZA 5.0)

Genes assigned to this bin (8):
- G18F (autophagy 18 F-like protein)
- ATG18D (autophagy 18 D-like protein)
- ATG18C (autophagy-like protein)
- ATG18B (autophagy 18 B-like protein)
- ATG18H (autophagy 18h-like protein)
- AtATG18a (Transducin/WD40 repeat-like superfamily protein)
- ATG18G (autophagy 18 G-like protein)
- G18E (autophagy-related protein 18E)

Identifier: 19.3.3.5.1.3
Parent bin: Protein homeostasis > autophagy > phagophore expansion > membrane shuttling > ATG9-2-18 membrane-recruiting complex
